# Protein biosynthesis > ribosome biogenesis > rRNA biosynthesis > post-transcriptional rRNA modification > pseudouridylation > H/ACA small nucleolar ribonucleoprotein (snoRNP) rRNA pseudouridylation complex > core component Gar1

Organism: Avicennia marina
Source: MapMan bin assignment (PLAZA 5.0)

Genes assigned to this bin (1):
- MSTRG.19934

Identifier: 17.1.1.2.2.1.2
Parent bin: Protein biosynthesis > ribosome biogenesis > rRNA biosynthesis > post-transcriptional rRNA modification > pseudouridylation > H/ACA small nucleolar ribonucleoprotein (snoRNP) rRNA pseudouridylation complex
